# Lipid metabolism > lipid A biosynthesis

Organism: Amborella trichopoda
Source: MapMan bin assignment (PLAZA 5.0)

Lipid metabolism > lipid A biosynthesis > UDP-N-acetylglucosamine O-acyltransferase (LpxA) (1):
- ATR0705G153

Lipid metabolism > lipid A biosynthesis > UDP-3-O-acyl N-acetylglucosamine deacetylase (LpxC) (1):
ATR0753G153

Lipid metabolism > lipid A biosynthesis > UDP-3-O-(3-hydroxymyristoyl)glucosamine N-acyltransferase (LpxD) (1):
- ATR0618G448

Lipid metabolism > lipid A biosynthesis > lipid-A-disaccharide synthase (LpxB) (1):
ATR1128G089

Lipid metabolism > lipid A biosynthesis > tetra-acyl-disaccharide kinase (LpxK) (1):
ATR0794G085

Lipid metabolism > lipid A biosynthesis > 3-deoxy-D-manno-octulosonic acid (Kdo) transferase (KdtA) (1):
- ATR0820G168

Identifier: 5.6
Parent bin: Lipid metabolism
Child terms with annotated genes: Lipid metabolism > lipid A biosynthesis > UDP-N-acetylglucosamine O-acyltransferase (LpxA) (1); Lipid metabolism > lipid A biosynthesis > UDP-3-O-acyl N-acetylglucosamine deacetylase (LpxC) (1); Lipid metabolism > lipid A biosynthesis > UDP-3-O-(3-hydroxymyristoyl)glucosamine N-acyltransferase (LpxD) (1); Lipid metabolism > lipid A biosynthesis > lipid-A-disaccharide synthase (LpxB) (1); Lipid metabolism > lipid A biosynthesis > tetra-acyl-disaccharide kinase (LpxK) (1); Lipid metabolism > lipid A biosynthesis > 3-deoxy-D-manno-octulosonic acid (Kdo) transferase (KdtA) (1)
